# Valine, leucine and isoleucine biosynthesis - Corynebacterium freiburgense
KEGG pathway cfg00290
Organism: Corynebacterium freiburgense (Prokaryotes > Bacteria > Actinomycetota > Corynebacterium)
Projected from a reference pathway through KEGG orthologs, so not all of it need apply to this organism.
Class: Metabolism > Amino acid metabolism

## Valine/isoleucine biosynthesis, pyruvate => valine / 2-oxobutanoate => isoleucine (module M00019, complete in this genome)
1) Pyruvate => (S)-2-Acetolactate. (S)-2-Acetolactate + CO2 <=> 2 Pyruvate (R00226, EC 2.2.1.6). Catalysed by acetolactate synthase I/II/III large subunit: ilvB (CFREI_05715); acetolactate synthase I/III small subunit: ilvH (CFREI_05720).
2) (S)-2-Acetolactate <=> 3-Hydroxy-3-methyl-2-oxobutanoic acid (R05071, EC 1.1.1.86). Catalysed by ketol-acid reductoisomerase: ilvC (CFREI_05725).
3) 3-Hydroxy-3-methyl-2-oxobutanoic acid <=> (R)-2,3-Dihydroxy-3-methylbutanoate. (R)-2,3-Dihydroxy-3-methylbutanoate + NADP+ <=> 3-Hydroxy-3-methyl-2-oxobutanoic acid + NADPH + H+ (R04440, EC 1.1.1.86). Catalysed by ketol-acid reductoisomerase: ilvC.
Alternative to steps 2-3: (S)-2-Acetolactate => (R)-2,3-Dihydroxy-3-methylbutanoate. (R)-2,3-Dihydroxy-3-methylbutanoate + NADP+ <=> (S)-2-Acetolactate + NADPH + H+ (R04439, EC 1.1.1.86). Catalysed by ketol-acid reductoisomerase: ilvC.
4) (R)-2,3-Dihydroxy-3-methylbutanoate => 3-Methyl-2-oxobutanoic acid. (R)-2,3-Dihydroxy-3-methylbutanoate <=> 3-Methyl-2-oxobutanoic acid + H2O (R04441, EC 4.2.1.9). Catalysed by dihydroxy-acid dehydratase: ilvD (CFREI_05700).
5) 3-Methyl-2-oxobutanoic acid => L-Valine. L-Valine + 2-Oxoglutarate <=> 3-Methyl-2-oxobutanoic acid + L-Glutamate (R01214, EC 2.6.1.42). Catalysed by branched-chain amino acid aminotransferase: ilvE (CFREI_09610).
6) New starting compound: 2-Oxobutanoate => (S)-2-Aceto-2-hydroxybutanoate. Pyruvate + 2-Oxobutanoate <=> (S)-2-Aceto-2-hydroxybutanoate + CO2 (R08648, EC 2.2.1.6). Catalysed by acetolactate synthase I/II/III large subunit: ilvB; acetolactate synthase I/III small subunit: ilvH.
7) (S)-2-Aceto-2-hydroxybutanoate <=> (R)-3-Hydroxy-3-methyl-2-oxopentanoate (R05069, EC 1.1.1.86). Catalysed by ketol-acid reductoisomerase: ilvC.
8) (R)-3-Hydroxy-3-methyl-2-oxopentanoate <=> (R)-2,3-Dihydroxy-3-methylpentanoate. (R)-2,3-Dihydroxy-3-methylpentanoate + NADP+ <=> (R)-3-Hydroxy-3-methyl-2-oxopentanoate + NADPH + H+ (R05068, EC 1.1.1.86). Catalysed by ketol-acid reductoisomerase: ilvC.
9) (R)-2,3-Dihydroxy-3-methylpentanoate => (S)-3-Methyl-2-oxopentanoic acid. (R)-2,3-Dihydroxy-3-methylpentanoate <=> (S)-3-Methyl-2-oxopentanoic acid + H2O (R05070, EC 4.2.1.9). Catalysed by dihydroxy-acid dehydratase: ilvD.
10) (S)-3-Methyl-2-oxopentanoic acid => L-Isoleucine. L-Isoleucine + 2-Oxoglutarate <=> (S)-3-Methyl-2-oxopentanoic acid + L-Glutamate (R02199, EC 2.6.1.42). Catalysed by branched-chain amino acid aminotransferase: ilvE.

## Leucine biosynthesis, 2-oxoisovalerate => 2-oxoisocaproate (module M00432, complete in this genome)
1) 3-Methyl-2-oxobutanoic acid + Acetyl-CoA => alpha-Isopropylmalate. alpha-Isopropylmalate + CoA <=> Acetyl-CoA + 3-Methyl-2-oxobutanoic acid + H2O (R01213, EC 2.3.3.13). Catalysed by 2-isopropylmalate synthase: leuA (CFREI_00645).
2) alpha-Isopropylmalate <=> (2R,3S)-3-Isopropylmalate. alpha-Isopropylmalate <=> 2-Isopropylmaleate + H2O (R03968, EC 4.2.1.33). Catalysed by 3-isopropylmalate/(R)-2-methylmalate dehydratase large subunit: leuC (CFREI_05890); 3-isopropylmalate/(R)-2-methylmalate dehydratase small subunit: leuD (CFREI_05895). Then: (2R,3S)-3-Isopropylmalate <=> 2-Isopropylmaleate + H2O (R04001, EC 4.2.1.33). Catalysed by 3-isopropylmalate/(R)-2-methylmalate dehydratase large subunit: leuC; 3-isopropylmalate/(R)-2-methylmalate dehydratase small subunit: leuD.
3) (2R,3S)-3-Isopropylmalate => 4-Methyl-2-oxopentanoate. (2R,3S)-3-Isopropylmalate + NAD+ <=> (2S)-2-Isopropyl-3-oxosuccinate + NADH + H+ (R04426, EC 1.1.1.85). Catalysed by 3-isopropylmalate dehydrogenase: leuB (CFREI_05760). Then: 4-Methyl-2-oxopentanoate + CO2 <=> (2S)-2-Isopropyl-3-oxosuccinate (R01652). Non-enzymatic.

## Isoleucine biosynthesis, pyruvate => 2-oxobutanoate (module M00535, partly present)
1) Pyruvate => (R)-2-Methylmalate. Reaction R07399. No gene is listed for this step.
2) (R)-2-Methylmalate => 2-Methylmaleate. (R)-2-Methylmalate <=> 2-Methylmaleate + H2O (R03896, EC 4.2.1.35). Catalysed by 3-isopropylmalate/(R)-2-methylmalate dehydratase large subunit: leuC; 3-isopropylmalate/(R)-2-methylmalate dehydratase small subunit: leuD.
3) 2-Methylmaleate => D-erythro-3-Methylmalate. 2-Methylmaleate + H2O <=> D-erythro-3-Methylmalate (R03898, EC 4.2.1.35). Catalysed by 3-isopropylmalate/(R)-2-methylmalate dehydratase large subunit: leuC; 3-isopropylmalate/(R)-2-methylmalate dehydratase small subunit: leuD.
4) D-erythro-3-Methylmalate => 2-Oxobutanoate. 2-Oxobutanoate + CO2 + NADH + H+ <=> D-erythro-3-Methylmalate + NAD+ (R00994, EC 1.1.1.85). Catalysed by 3-isopropylmalate dehydrogenase: leuB.

## Further reactions
L-Threonine => 2-Oxobutanoate. L-Threonine <=> 2-Oxobutanoate + Ammonia (R00996, EC 4.3.1.19). Catalysed by threonine dehydratase: ilvA (CFREI_09190).
3-Methyl-2-oxobutanoic acid <=> L-Valine. L-Valine + Pyruvate <=> 3-Methyl-2-oxobutanoic acid + L-Alanine (R01215, EC 2.6.1.66). Catalysed by alanine-synthesizing transaminase: alaA (CFREI_12770).
L-Leucine <=> 4-Methyl-2-oxopentanoate. L-Leucine + 2-Oxoglutarate <=> 4-Methyl-2-oxopentanoate + L-Glutamate (R01090, EC 2.6.1.42). Catalysed by branched-chain amino acid aminotransferase: ilvE.

## Modules complete in this genome
Valine/isoleucine biosynthesis, pyruvate => valine / 2-oxobutanoate => isoleucine (M00019)
Isoleucine biosynthesis, threonine => 2-oxobutanoate => isoleucine (M00570)
Leucine biosynthesis, 2-oxoisovalerate => 2-oxoisocaproate (M00432)
